RNA processing > organelle machinery > pre-RNA splicing > mitochondrial RNA splicing
Chenopodium quinoa, MapMan bin assignment (MapMan store resource 546)

Identifier: 16.6.1.2
Parent bin: RNA processing > organelle machinery > pre-RNA splicing
Child terms with annotated genes: RNA processing > organelle machinery > pre-RNA splicing > mitochondrial RNA splicing > maturase (MatR) (2); RNA processing > organelle machinery > pre-RNA splicing > mitochondrial RNA splicing > splicing factor (mPTH) (1); RNA processing > organelle machinery > pre-RNA splicing > mitochondrial RNA splicing > splicing factor (MISF26) (2); RNA processing > organelle machinery > pre-RNA splicing > mitochondrial RNA splicing > splicing factor (MISF68) (1); RNA processing > organelle machinery > pre-RNA splicing > mitochondrial RNA splicing > splicing factor (MISF74) (2); RNA processing > organelle machinery > pre-RNA splicing > mitochondrial RNA splicing > splicing factor (RUG3) (2); RNA processing > organelle machinery > pre-RNA splicing > mitochondrial RNA splicing > splicing factor (ABO5) (2); RNA processing > organelle machinery > pre-RNA splicing > mitochondrial RNA splicing > splicing factor (MID1) (2); RNA processing > organelle machinery > pre-RNA splicing > mitochondrial RNA splicing > splicing factor (MTL1) (1); RNA processing > organelle machinery > pre-RNA splicing > mitochondrial RNA splicing > splicing factor (SLO3) (1); RNA processing > organelle machinery > pre-RNA splicing > mitochondrial RNA splicing > splicing factor (U18-L1) (1); RNA processing > organelle machinery > pre-RNA splicing > mitochondrial RNA splicing > type-I splicing factor (nMAT1/2) (4); RNA processing > organelle machinery > pre-RNA splicing > mitochondrial RNA splicing > CFM-type splicing factor families (6); RNA processing > organelle machinery > pre-RNA splicing > mitochondrial RNA splicing > type-II splicing factor (nMAT3/4) (2); RNA processing > organelle machinery > pre-RNA splicing > mitochondrial RNA splicing > group-II intron splicing RNA helicase (PMH) (2); RNA processing > organelle machinery > pre-RNA splicing > mitochondrial RNA splicing > group-I intron splicing RNA helicase (ABO6) (1); RNA processing > organelle machinery > pre-RNA splicing > mitochondrial RNA splicing > splicing factor (mTERF) (2); RNA processing > organelle machinery > pre-RNA splicing > mitochondrial RNA splicing > trans-splicing factor (OTP43) (2); RNA processing > organelle machinery > pre-RNA splicing > mitochondrial RNA splicing > splicing factor (WTF9) (2); RNA processing > organelle machinery > pre-RNA splicing > mitochondrial RNA splicing > splicing factor (mCSF) (3)

RNA processing > organelle machinery > pre-RNA splicing > mitochondrial RNA splicing > maturase (MatR) (2):
aur62042345-ra yp_009561127.1

RNA processing > organelle machinery > pre-RNA splicing > mitochondrial RNA splicing > splicing factor (mPTH) (1):
aur62040911-ra

RNA processing > organelle machinery > pre-RNA splicing > mitochondrial RNA splicing > splicing factor (MISF26) (2):
aur62012554-ra, aur62014645-ra

RNA processing > organelle machinery > pre-RNA splicing > mitochondrial RNA splicing > splicing factor (MISF68) (1):
aur62016443-ra

RNA processing > organelle machinery > pre-RNA splicing > mitochondrial RNA splicing > splicing factor (MISF74) (2):
aur62028893-ra, aur62005660-ra

RNA processing > organelle machinery > pre-RNA splicing > mitochondrial RNA splicing > splicing factor (RUG3) (2):
aur62017861-ra, aur62003547-ra

RNA processing > organelle machinery > pre-RNA splicing > mitochondrial RNA splicing > splicing factor (ABO5) (2):
- aur62031951-ra
- aur62022237-ra

RNA processing > organelle machinery > pre-RNA splicing > mitochondrial RNA splicing > splicing factor (MID1) (2):
- aur62024073-ra
- aur62035379-ra

RNA processing > organelle machinery > pre-RNA splicing > mitochondrial RNA splicing > splicing factor (MTL1) (1):
aur62012820-ra

RNA processing > organelle machinery > pre-RNA splicing > mitochondrial RNA splicing > splicing factor (SLO3) (1):
- aur62038751-ra

RNA processing > organelle machinery > pre-RNA splicing > mitochondrial RNA splicing > splicing factor (U18-L1) (1):
- aur62007971-ra

RNA processing > organelle machinery > pre-RNA splicing > mitochondrial RNA splicing > type-I splicing factor (nMAT1/2) (4):
aur62002753-ra, aur62025829-ra, aur62029877-ra, aur62030203-ra

RNA processing > organelle machinery > pre-RNA splicing > mitochondrial RNA splicing > CFM-type splicing factor families (6):
aur62002323-ra, aur62003265-ra, aur62010426-ra, aur62016795-ra, aur62023863-ra, aur62027203-ra

RNA processing > organelle machinery > pre-RNA splicing > mitochondrial RNA splicing > type-II splicing factor (nMAT3/4) (2):
- aur62003572-ra
- aur62017887-ra

RNA processing > organelle machinery > pre-RNA splicing > mitochondrial RNA splicing > group-II intron splicing RNA helicase (PMH) (2):
- aur62017609-ra
- aur62015155-ra

RNA processing > organelle machinery > pre-RNA splicing > mitochondrial RNA splicing > group-I intron splicing RNA helicase (ABO6) (1):
aur62014291-ra

RNA processing > organelle machinery > pre-RNA splicing > mitochondrial RNA splicing > splicing factor (mTERF) (2):
- aur62034384-ra
- aur62022324-ra

RNA processing > organelle machinery > pre-RNA splicing > mitochondrial RNA splicing > trans-splicing factor (OTP43) (2):
aur62030852-ra, aur62027012-ra

RNA processing > organelle machinery > pre-RNA splicing > mitochondrial RNA splicing > splicing factor (WTF9) (2):
aur62001018-ra, aur62004936-ra

RNA processing > organelle machinery > pre-RNA splicing > mitochondrial RNA splicing > splicing factor (mCSF) (3):
- aur62033381-ra
- aur62020465-ra
- aur62004276-ra
